Organism: Entomobacter blattae. Proteins placed by automatic annotation (unreviewed entries).

Other members. Genes: mdoD (JGUZn3_11280, A0A7H1NRE5)

Pathway: osmoregulated periplasmic glucan (OPG) biosynthesis (glycan metabolism) in Entomobacter blattae.
